Glycerophospholipid metabolism in Actinocatenispora comari

Class: Membrane lipid metabolism. Proteins placed by automatic annotation (unreviewed entries).

Member: glycerol-3-phosphate dehydrogenase [NAD(P)(+)] (EC 1.1.1.94); glycerol-3-phosphate dehydrogenase (NAD(+)) (EC 1.1.1.8). Genes: gpsA (NUM_65150, A0A8J4AH89)
  sn-glycerol 3-phosphate + NAD(+) = dihydroxyacetone phosphate + NADH + H(+) [RHEA:11092]
  sn-glycerol 3-phosphate + NADP(+) = dihydroxyacetone phosphate + NADPH + H(+) [RHEA:11096]
